Organism: Elaeis guineensis
Source: MapMan bin assignment (PLAZA 5.0)

Methyltransferase (1):
p5.00_sc00019_p0257

MapMan bin: RNA processing > organelle machinery > RNA modification > rRNA methylation
Identifier: 16.11.3.2
Parent bin: RNA processing > organelle machinery > RNA modification
Child terms with annotated genes: RNA processing > organelle machinery > RNA modification > rRNA methylation > rRNA methyltransferase (CMAL) (1)
